Pathway: Base excision repair - Levilactobacillus zymae
KEGG pathway lzy03410
Organism: Levilactobacillus zymae (Prokaryotes > Bacteria > Bacilli > Levilactobacillus)
Genes are placed on KEGG's reference pathway by orthology. The organism may not use every step.
Class: Genetic Information Processing > Replication and repair

Genes:
- LZ3411_0722: Uracil-DNA glycosylase, family 1 [K03648; EC 3.2.2.27]
- LZ3411_1959: A/G-specific adenine glycosylase [K03575; EC 3.2.2.31]
- LZ3411_1936: DNA-3-methyladenine glycosylase II [K03652; EC 3.2.2.21]
- LZ3411_1478: Formamidopyrimidine-DNA glycosylase [K10563; EC 3.2.2.23, 4.2.99.18]
- LZ3411_2027: HhH-GPD base excision DNA repair family protein; Probable 3-methyladenine DNA glycosylase/8-oxoguanine DNA glycosylase [K01247; EC 3.2.2.21]
- LZ3411_1979: DNA-3-methyladenine glycosylase [K01246; EC 3.2.2.20]
- LZ3411_1989: DNA-3-methyladenine glycosylase [K01246; EC 3.2.2.20]
- LZ3411_0728: Exodeoxyribonuclease III [K01142; EC 3.1.11.2]
- LZ3411_1122: Endonuclease IV [K01151; EC 3.1.21.2]
- LZ3411_1479: DNA polymerase I [K02335; EC 2.7.7.7]
- LZ3411_1042: Single-stranded-DNA-specific exonuclease RecJ [K07462; EC 3.1.-.-]
- LZ3411_0792: DNA ligase [K01972; EC 6.5.1.2]
